Organism: Streptomyces griseoloalbus. Proteins placed by automatic annotation (unreviewed entries).

Sub-pathway: IMP from 5-formamido-1-(5-phospho-D-ribosyl)imidazole-4-carboxamide
Step 1 of 1: IMP cyclohydrolase (EC 3.5.4.10); phosphoribosylaminoimidazolecarboxamide formyltransferase (EC 2.1.2.3). Genes: purH (FHS32_000946, A0A7W8F5S3)
  IMP + H2O = 5-formamido-1-(5-phospho-D-ribosyl)imidazole-4-carboxamide [RHEA:18445]
  (6R)-10-formyltetrahydrofolate + 5-amino-1-(5-phospho-beta-D-ribosyl)imidazole-4-carboxamide = 5-formamido-1-(5-phospho-D-ribosyl)imidazole-4-carboxamide + (6S)-5,6,7,8-tetrahydrofolate [RHEA:22192]

Sub-pathway: N(1)-(5-phospho-D-ribosyl)glycinamide from 5-phospho-alpha-D-ribose 1-diphosphate
Step 1 of 2: amidophosphoribosyltransferase (EC 2.4.2.14). Genes: purF (FHS32_004603, A0A7W8FB23)
  5-phospho-beta-D-ribosylamine + L-glutamate + diphosphate = 5-phospho-alpha-D-ribose 1-diphosphate + L-glutamine + H2O [RHEA:14905]
Step 2 of 2: phosphoribosylamine--glycine ligase (EC 6.3.4.13). Genes: purD (FHS32_004588, A0A7W8FB17)
  5-phospho-beta-D-ribosylamine + glycine + ATP = N(1)-(5-phospho-beta-D-ribosyl)glycinamide + ADP + phosphate + H(+) [RHEA:17453]

Sub-pathway: N(2)-formyl-N(1)-(5-phospho-D-ribosyl)glycinamide from N(1)-(5-phospho-D-ribosyl)glycinamide (10-formyl THF route)
Step 1 of 1: phosphoribosylglycinamide formyltransferase 1 (EC 2.1.2.2). Genes: purN (FHS32_000945, A0A7W8F6U0)
  N(1)-(5-phospho-beta-D-ribosyl)glycinamide + (6R)-10-formyltetrahydrofolate = N(2)-formyl-N(1)-(5-phospho-beta-D-ribosyl)glycinamide + (6S)-5,6,7,8-tetrahydrofolate + H(+) [RHEA:15053]

Sub-pathway: 5-amino-1-(5-phospho-D-ribosyl)imidazole from N(2)-formyl-N(1)-(5-phospho-D-ribosyl)glycinamide
Step 1 of 2: phosphoribosylformylglycinamidine synthase (EC 6.3.5.3). Genes: purS (FHS32_004597, A0A7W8BUD0), purL (FHS32_004599, A0A7W8FBW2)
  N(2)-formyl-N(1)-(5-phospho-beta-D-ribosyl)glycinamide + L-glutamine + ATP + H2O = 2-formamido-N(1)-(5-O-phospho-beta-D-ribosyl)acetamidine + L-glutamate + ADP + phosphate + H(+) [RHEA:17129]
Step 1 of 2: phosphoribosylformylglycinamidine synthase (EC 6.3.5.3); glutaminase (EC 3.5.1.2). Genes: purQ (FHS32_004598, A0A7W8BR22)
  N(2)-formyl-N(1)-(5-phospho-beta-D-ribosyl)glycinamide + L-glutamine + ATP + H2O = 2-formamido-N(1)-(5-O-phospho-beta-D-ribosyl)acetamidine + L-glutamate + ADP + phosphate + H(+) [RHEA:17129]
  L-glutamine + H2O = L-glutamate + NH4(+) [RHEA:15889]
Step 2 of 2: phosphoribosylformylglycinamidine cyclo-ligase (EC 6.3.3.1). Genes: purM (FHS32_004604, A0A7W8BQQ2)
  2-formamido-N(1)-(5-O-phospho-beta-D-ribosyl)acetamidine + ATP = 5-amino-1-(5-phospho-beta-D-ribosyl)imidazole + ADP + phosphate + H(+) [RHEA:23032]

Sub-pathway: 5-amino-1-(5-phospho-D-ribosyl)imidazole-4-carboxylate from 5-amino-1-(5-phospho-D-ribosyl)imidazole (N5-CAIR route)
Step 1 of 2: 5-(carboxyamino)imidazole ribonucleotide synthase (EC 6.3.4.18). Genes: purK (FHS32_006246, A0A7W8BTQ9)
  5-amino-1-(5-phospho-beta-D-ribosyl)imidazole + hydrogencarbonate + ATP = 5-carboxyamino-1-(5-phospho-D-ribosyl)imidazole + ADP + phosphate + 2 H(+) [RHEA:19317]
Step 2 of 2: 5-(carboxyamino)imidazole ribonucleotide mutase (EC 5.4.99.18). Genes: purE (FHS32_006245, A0A7W8BVL3)
  5-carboxyamino-1-(5-phospho-D-ribosyl)imidazole + H(+) = 5-amino-1-(5-phospho-D-ribosyl)imidazole-4-carboxylate [RHEA:13193]

Sub-pathway: 5-amino-1-(5-phospho-D-ribosyl)imidazole-4-carboxamide from 5-amino-1-(5-phospho-D-ribosyl)imidazole-4-carboxylate
Step 1 of 2: phosphoribosylaminoimidazolesuccinocarboxamide synthase (EC 6.3.2.6). Genes: purC (FHS32_004591, A0A7W8BS70)
  5-amino-1-(5-phospho-D-ribosyl)imidazole-4-carboxylate + L-aspartate + ATP = (2S)-2-[5-amino-1-(5-phospho-beta-D-ribosyl)imidazole-4-carboxamido]succinate + ADP + phosphate + 2 H(+) [RHEA:22628]
Step 2 of 2: adenylosuccinate lyase (EC 4.3.2.2). Genes: FHS32_002195 (A0A7W8F6Y9)
  N(6)-(1,2-dicarboxyethyl)-AMP = fumarate + AMP [RHEA:16853]
  (2S)-2-[5-amino-1-(5-phospho-beta-D-ribosyl)imidazole-4-carboxamido]succinate = 5-amino-1-(5-phospho-beta-D-ribosyl)imidazole-4-carboxamide + fumarate [RHEA:23920]

Sub-pathway: formate from 10-formyl-5,6,7,8-tetrahydrofolate
Step 1 of 1: formyltetrahydrofolate deformylase (EC 3.5.1.10). Genes: purU (FHS32_003876, A0A7W8BPF4)
  (6R)-10-formyltetrahydrofolate + H2O = (6S)-5,6,7,8-tetrahydrofolate + formate + H(+) [RHEA:19833]

Pathway: IMP biosynthesis via de novo pathway (purine metabolism) in Streptomyces griseoloalbus.
